Galactose metabolism in Cellulomonas marina

Class: Carbohydrate metabolism. Proteins placed by automatic annotation (unreviewed entries).

Member: UDP-glucose 4-epimerase (EC 5.1.3.2). Genes: SAMN05421867_1102 (A0A1I0Z6E5)
  UDP-alpha-D-glucose = UDP-alpha-D-galactose [RHEA:22168]
